RNA Polymerase III Transcription Initiation

Organism: Danio rerio
Source: Reactome R-DRE-76046

Inferred computationally, by protein orthology, from the curated human pathway; names of forms and residue numbers follow that pathway's proteins.

References, PMID: 6947245, 7357599, 2752422, 7357604, 2308839, 7312050

Parent pathway: RNA Polymerase III Transcription
Child pathways:
- RNA Polymerase III Transcription Initiation From Type 1 Promoter
- RNA Polymerase III Transcription Initiation From Type 2 Promoter
- RNA Polymerase III Transcription Initiation From Type 3 Promoter

Genes (sub-pathways included) (27): A0A2R8RJ69, E7F685, brf1a, brf2, crcp, gtf3aa, gtf3c2, gtf3c3, gtf3c5, gtf3c6, polr1c, polr2eb, polr2f, polr2h, polr2k, polr2l, polr3b, polr3c, polr3e, polr3f, polr3glb, polr3h, snapc1b, snapc3, snapc5, tbp, znf143a